Yersinia pestis biovar Medievalis str. Harbin 35
================================================

Carbohydrate-active enzymes of this genome, by CAZy family (locus or protein name [GenBank protein]).
Taxonomy ID: 547048
Lineage: cellular organisms; Bacteria; Pseudomonadati; Pseudomonadota; Gammaproteobacteria; Enterobacterales; Yersiniaceae; Yersinia; Yersinia pseudotuberculosis complex; Yersinia pestis; Yersinia pestis subsp. pestis; Yersinia pestis subsp. pestis bv. Medievalis
Glycoside Hydrolases (GH) in 39 proteins; GlycosylTransferases (GT) in 34 proteins; Polysaccharide Lyases (PL) in 7 proteins; Carbohydrate Esterases (CE) in 6 proteins; Auxiliary Activitys (AA) in 1 proteins; Carbohydrate-Binding Modules (CBM) in 7 proteins

GH1
  YPC_2947 (BglA) [ADV99472.1]
GH2
  YPC_1761 (LacZ) [ADV98373.1]
GH3
  YPC_1715 (NagZ) [ADV98327.1]
  YPC_3963 [ADW00395.1]
  YPC_3325 (BglB) [ADV99811.1]
GH4
  YPC_0104 [ADV96873.1]
GH5
  YPC_0794 [ADV97486.1]
GH8
  YPC_4507 (fragment) [ADW00898.1]
GH13
  YPC_4308 (TreC) [ADW00708.1]
  YPC_4600 (MalS) [ADW00981.1]
GH23
  YPC_2079 [ADV98670.1]
  YPC_3120 (YfhD) [ADV99635.1]
  YPC_0845 (MltC) [ADV97536.1]
  YPC_4138 (SlT) [ADW00557.1]
GH23+CBM50+CBM50
  YPC_1124 (MltD) [ADV97785.1]
GH24
  YPC_2214 [ADV98794.1]
GH31
  YPC_0967 [ADV97651.1]
GH36
  YPC_2558 [ADV99114.1]
GH42
  YPC_0961 (GanB) [ADV97645.1]
GH53
  YPC_0960 (GanA) [ADV97644.1]
GH73
  YPC_2467 (FlgJ) [ADV99033.1]
GH77
  YPC_0060 (MalQ) [ADV96831.1]
GH94
  YPC_3969 [ADW00401.1]
GH102
  YPC_1057 (MltA) [ADV97727.1]
GH103
  YPC_1440 (MltB) [ADV98063.1]
  YPC_2230 [ADV98810.1]
GH105
  YPC_0978 [ADV97660.1]
GH130
  YPC_1654 [ADV98268.1]
GH154
  YPC_0974 (fragment) [ADV97656.1]
GH192
  YPC_3971 [ADW00403.1]
GHnc
  YPC_0831 [ADV97523.1]
  YPC_0826 [ADV97518.1]
  YPC_2684 [ADV99231.1]
  YPC_4885 (Pst) [ADW01213.1]
  YPC_2681 [ADV99228.1]
  YPC_1703 (YceG) [ADV98316.1]
GT1
  YPC_2337 [ADV98911.1]
GT2
  YPC_3380 (WbyL) [ADV99858.1]
  YPC_3388 [ADV99864.1]
  YPC_2056 (ArnC) [ADV98647.1]
  YPC_0214 (KdtX) [ADV96979.1]
  YPC_0124 [ADV96893.1]
  YPC_2339 [ADV98913.1]
GT4
  YPC_3385 (WbyK) [ADV99861.1]
  YPC_3387 (WbyJ) [ADV99863.1]
GT5
  YPC_4437 (GlgA) [ADW00832.1]
GT9
  YPC_0123 [ADV96892.1]
  YPC_0217 (RfaF) [ADV96982.1]
  YPC_0216 (RfaC) [ADV96981.1]
  YPC_4184 (RfaQ) [ADW00596.1]
GT19
  YPC_1096 (LpxB) [ADV97762.1]
GT25
  YPC_2790 [ADV99329.1]
GT26
  YPC_0367 (RffM) [ADV97115.1]
GT28
  YPC_4067 (MurG) [ADW00493.1]
GT30
  YPC_0215 (KdtA) [ADV96980.1]
GT35
  YPC_4436 (GlgP) [ADW00831.1]
GT41
  YPC_3540 (HmwC) [ADW00007.1]
GT51
  YPC_3722 (MrcB) [ADW00166.1]
  YPC_3307 [ADV99795.1]
  YPC_0080 (MrcA) [ADV96851.1]
  YPC_4263 (MtgA) [ADW00666.1]
GT56
  YPC_0365 [ADV97113.1]
GT60
  YPC_1446 [ADV98069.1]
GT83
  YPC_2053 (ArnT) [ADV98644.1]
GT108
  YPC_1655 [ADV98269.1]
GT119
  YPC_4066 (FtsW) [ADW00492.1]
  YPC_3272 (MrdB) [ADV99765.1]
GT120
  YPC_0366 (WzyE) [ADV97114.1]
GT121
  YPC_4183 [ADW00595.1]
GT135
  YPC_3386 (fragment) [ADV99862.1]
PL2
  YPC_2093 (KdgC) [ADV98682.1]
  YPC_4503 (PelY) [ADW00894.1]
PL8
  YPC_0996 [ADV97673.1]
PL17
  YPC_3813 [ADW00251.1]
PL22
  YPC_2104 (OgL) [ADV98691.1]
PL38
  YPC_3807 [ADW00245.1]
  YPC_3812 [ADW00250.1]
CE4
  YPC_1132 (fragment) [ADV97792.1]
  YPC_3217 [ADV99719.1]
CE8
  YPC_4175 [ADW00587.1]
CE9
  YPC_3240 (NagA) [ADV99739.1]
  YPC_0981 [ADV97661.1]
CE11
  YPC_4073 (LpxC) [ADW00499.1]
AA10
  YPC_3518 [ADV99985.1]
CBM32
  YPC_4502 [ADW00893.1]
CBM34+GH13
  YPC_3486 (MalZ) [ADV99955.1]
CBM48+GH13
  YPC_4440 (GlgX) [ADW00835.1]
  YPC_4441 (GlgB) [ADW00836.1]
CBM50
  YPC_3675 (NlpD) [ADW00123.1]
CBM50+CBM50
  YPC_0629 (AmiB) [ADV97335.1]